Tricarboxylic acid cycle in Bacillus timonensis

Class: Carbohydrate metabolism. Proteins placed by automatic annotation (unreviewed entries).

Sub-pathway: (S)-malate from fumarate
Step 1 of 1: fumarate hydratase (EC 4.2.1.2). Genes: fumC (E1I69_13950, A0A4S3PPZ6)
  (S)-malate = fumarate + H2O [RHEA:12460]

Sub-pathway: oxaloacetate from (S)-malate (quinone route)
Step 1 of 1: malate dehydrogenase (quinone) (EC 1.1.5.4). Genes: mqo (E1I69_17565, A0A4V6RSU1)
  (S)-malate + a quinone = a quinol + oxaloacetate [RHEA:46012]

Sub-pathway: isocitrate from oxaloacetate
Step 1 of 2: citrate synthase (unknown stereospecificity) (EC 2.3.3.16); citrate (Si)-synthase (EC 2.3.3.1). Genes: citZ (E1I69_02640, A0A4S3PZ11)
  oxaloacetate + acetyl-CoA + H2O = citrate + CoA + H(+) [RHEA:16845]
Step 2 of 2: aconitate hydratase (EC 4.2.1.3). Genes: acnA (E1I69_14500, A0A4S3PPH3)
  citrate = D-threo-isocitrate [RHEA:10336]

Sub-pathway: succinate from succinyl-CoA (ligase route)
Step 1 of 1: succinate--CoA ligase (ADP-forming) (EC 6.2.1.5); succinate--CoA ligase (GDP-forming) (EC 6.2.1.4). Genes: sucD (E1I69_04075, A0A4S3PX54), sucC (E1I69_04070, A0A4S3PY59)
  succinate + ATP + CoA = succinyl-CoA + ADP + phosphate [RHEA:17661]
  GTP + succinate + CoA = succinyl-CoA + GDP + phosphate [RHEA:22120]
